Alanine and Aspartate Metabolism in Carnobacterium gallinarum DSM 4847 MT44
Subsystem of EMBL GEMs Carnobacterium gallinarum DSM 4847 MT44, a genome-scale metabolic model of Carnobacterium gallinarum DSM 4847 MT44. It holds 4 reactions and 9 genes.
The model file names no subsystems; reactions are grouped by the subsystem or pathway that their identifiers have in BiGG, VMH, KEGG or MetaCyc, so a group may be only a fragment of its pathway.

1. Alanine racemase (ALAR), EC 5.1.1.1
   L-Alanine ⇌ D-Alanine  (cytosol)
   Genes: WP_034560612.1

2. L-asparaginase (ASNN), EC 3.5.1.38
   L-Asparagine + H2O → L-Aspartate + Ammonium  (cytosol)
   Genes: WP_034562647.1 or WP_034563147.1

3. Asparagine synthase (glutamine-hydrolysing) (ASNS1), EC 6.3.5.4
   L-Aspartate + ATP + L-Glutamine + H2O → AMP + L-Asparagine + L-Glutamate + H+ + Diphosphate  (cytosol)
   Genes: WP_034558771.1 or WP_034560182.1

4. Aspartate transaminase (ASPTA), EC 2.6.1.1
   2-Oxoglutarate + L-Aspartate ⇌ L-Glutamate + Oxaloacetate  (cytosol)
   Genes: WP_034559668.1 or WP_034562025.1 or WP_034563979.1 or WP_034564542.1

Genes: WP_034560612.1, WP_034562647.1, WP_034563147.1, WP_034558771.1, WP_034560182.1, WP_034559668.1, WP_034562025.1, WP_034563979.1, WP_034564542.1